EMBL GEMs Planktomarina temperata RCA23: Methionine Metabolism
Organism: Planktomarina temperata RCA23
18 reactions and 13 genes.
The model file names no subsystems; reactions are grouped by the subsystem or pathway that their identifiers have in BiGG, VMH, KEGG or MetaCyc, so a group may be only a fragment of its pathway.

reaction | equation | compartment | EC | gene rule | PMID
HSERTA: Homoserine O trans acetylase | Acetyl-CoA + L-Homoserine <-> CoA + O Acetyl L homoserine | cytosol | 2.3.1.31 | QST88_RS07125 or metA | -
AHSERL2: O acetylhomoserine  thiol  lyase | Hydrogen sulfide + O Acetyl L homoserine -> Acetate + H+ + L-Homocysteine | cytosol | 2.5.1.49 | WP_044048553.1 or QST88_RS07125 | -
AHCi: Adenosylhomocysteinase | S-Adenosyl-L-homocysteine + H2O <-> Adenosine + L-Homocysteine | cytosol | 3.3.1.1 | ahcY | -
HCYSMT: Homocysteine S-methyltransferase | S-Adenosyl-L-methionine + L-Homocysteine -> S-Adenosyl-L-homocysteine + H+ + L-Methionine | cytosol | 2.1.1.10 | WP_044048498.1 | -
CYTOM: Cytosine 5 methyltransferase | S-Adenosyl-L-methionine + Cytosine <-> S-Adenosyl-L-homocysteine + H+ + 5-Methylcytosine | cytosol | 2.1.1.37 | - | -
METAT: Methionine adenosyltransferase | ATP + H2O + L-Methionine -> S-Adenosyl-L-methionine + Phosphate + Diphosphate | cytosol | 2.5.1.6 | metK | -
METOX1s: Methionine oxidation (spontaneous) | Hydrogen peroxide + L-Methionine -> H2O + L-Methionine Sulfoxide | cytosol | - | none (spontaneous) | -
METSOXR1: L-methionine-S-oxide reductase | L-Methionine Sulfoxide + Reduced thioredoxin -> H2O + L-Methionine + Oxidized thioredoxin | cytosol | 1.8.4.14 | msrB or (trxA and WP_044050219.1) or (WP_044050219.1 and trxA) | -
METOX2s: Methionine oxidation 2 (spontaneous) | Hydrogen peroxide + L-Methionine -> H2O + L-methionine-R-sulfoxide | cytosol | - | none (spontaneous) | -
METSOXR2: L-methionine-R-sulfoxide reductase | L-methionine-R-sulfoxide + Reduced thioredoxin -> H2O + L-Methionine + Oxidized thioredoxin | cytosol | 1.8.4.14 | msrB or (trxA and msrB) or (msrB and trxA) | -
METS: Methionine synthase | 5-Methyltetrahydrofolate + L-Homocysteine -> H+ + L-Methionine + 5,6,7,8-Tetrahydrofolate | cytosol | 2.1.1.13 | WP_044050029.1 | -
METB1: Metb1 | L-Cysteine + O Acetyl L homoserine -> Acetate + L-Cystathionine + H+ | cytosol | 2.5.1.48 | WP_044048553.1 | -
CYSTGL: Cystathionine g lyase | L-Cystathionine + H2O -> 2-Oxobutanoate + L-Cysteine + Ammonium | cytosol | 4.4.1.1 | WP_044048553.1 | -
SHSL1: O-succinylhomoserine lyase (L-cysteine) | L-Cysteine + O-Succinyl-L-homoserine -> L-Cystathionine + H+ + Succinate | cytosol | 2.5.1.48 | WP_044048553.1 or QST88_RS07125 or (WP_044048553.1 and WP_044051609.1) | -
CYSTL: Cystathionine b-lyase | L-Cystathionine + H2O -> L-Homocysteine + Ammonium + Pyruvate | cytosol | 4.4.1.8 | QST88_RS07125 or WP_044050701.1 or WP_044050770.1 | -
HSST: Homoserine O-succinyltransferase | L-Homoserine + Succinyl-CoA -> CoA + O-Succinyl-L-homoserine | cytosol | 2.3.1.46 | metA | -
SHSL2r: O-succinylhomoserine lyase (H2S) | Hydrogen sulfide + O-Succinyl-L-homoserine -> H+ + L-Homocysteine + Succinate | cytosol | 2.5.1.48 | WP_044048553.1 or QST88_RS07125 | -
SHSL4r: O succinylhomoserine lyase  elimination   reversible | H2O + O-Succinyl-L-homoserine -> 2-Oxobutanoate + H+ + Ammonium + Succinate | cytosol | 4.2.99.9 | WP_044048553.1 or (WP_044048553.1 and WP_044051609.1) | -

Genes: ahcY, WP_044048553.1, QST88_RS07125, WP_044050701.1, WP_044050770.1, WP_044048498.1, metA, metK, WP_044050029.1, msrB, trxA, WP_044050219.1, WP_044051609.1